Organism: Lonicera japonica
Source: MapMan bin assignment (PLAZA 5.0)

DCMP deaminase (1):
Lj5A96G46

Deoxyuridine triphosphatase (1):
Lj4A41T61

Deoxyguanidine triphosphatase (2):
Lj3C1051T18 Lju41C35G6

MapMan bin: Nucleotide metabolism > deoxynucleotides > catabolism
Identifier: 6.3.3
Parent bin: Nucleotide metabolism > deoxynucleotides
Child terms with annotated genes: Nucleotide metabolism > deoxynucleotides > catabolism > dCMP deaminase (1); Nucleotide metabolism > deoxynucleotides > catabolism > deoxyuridine triphosphatase (DUT) (1); Nucleotide metabolism > deoxynucleotides > catabolism > deoxyguanidine triphosphatase (VEN4) (2)
